MapMan bin: Protein homeostasis > ubiquitin-proteasome system > N-degron pathways > Ac/N-degron pathway > Doa10 E3 ubiquitin ligase complex
Species: Brassica oleracea
Database: MapMan bin assignment (PLAZA 5.0)
Identifier: 19.2.1.1.1
Parent bin: Protein homeostasis > ubiquitin-proteasome system > N-degron pathways > Ac/N-degron pathway
Child terms with annotated genes: Protein homeostasis > ubiquitin-proteasome system > N-degron pathways > Ac/N-degron pathway > Doa10 E3 ubiquitin ligase complex > E3 ubiquitin ligase component Doa10 (7); Protein homeostasis > ubiquitin-proteasome system > N-degron pathways > Ac/N-degron pathway > Doa10 E3 ubiquitin ligase complex > E2 ubiquitin-conjugating component Ubc32 (2); Protein homeostasis > ubiquitin-proteasome system > N-degron pathways > Ac/N-degron pathway > Doa10 E3 ubiquitin ligase complex > E2 ubiquitin-conjugating component Ubc33/34 (3)

Protein homeostasis > ubiquitin-proteasome system > N-degron pathways > Ac/N-degron pathway > Doa10 E3 ubiquitin ligase complex > E3 ubiquitin ligase component Doa10 (7):
- BolC1t00459H
- BolC1t00622H
- BolC1t00624H
- BolC3t16507H
- BolC3t20899H
- BolC3t20901H
- BolC5t34717H

Protein homeostasis > ubiquitin-proteasome system > N-degron pathways > Ac/N-degron pathway > Doa10 E3 ubiquitin ligase complex > E2 ubiquitin-conjugating component Ubc32 (2):
BolC1t02610H BolC1t04696H

Protein homeostasis > ubiquitin-proteasome system > N-degron pathways > Ac/N-degron pathway > Doa10 E3 ubiquitin ligase complex > E2 ubiquitin-conjugating component Ubc33/34 (3):
BolC5t30274H, BolC8t49407H, BolC8t51946H
